Organism: Prevotella dentalis DSM 3688. Proteins placed by automatic annotation (unreviewed entries).

Sub-pathway: UDP from UMP (UMPK route)
Step 1 of 1: UMP kinase (EC 2.7.4.22). Genes: pyrH (Prede_1629, L0JCD1)
  UMP + ATP = UDP + ADP [RHEA:24400]

Sub-pathway: CTP from UDP
Step 2 of 2: CTP synthase (glutamine hydrolyzing) (EC 6.3.4.2). Genes: pyrG (Prede_0502, F9D094)
  UTP + L-glutamine + ATP + H2O = CTP + L-glutamate + ADP + phosphate + 2 H(+) [RHEA:26426]
  L-glutamine + H2O = L-glutamate + NH4(+) [RHEA:15889]
  UTP + NH4(+) + ATP = CTP + ADP + phosphate + 2 H(+) [RHEA:16597]

Pathway: CTP biosynthesis via de novo pathway (pyrimidine metabolism) in Prevotella dentalis DSM 3688.
